Organism: Piromyces finnis. Proteins placed by automatic annotation (unreviewed entries).

Member: glycine hydroxymethyltransferase (EC 2.1.2.1). Genes: BCR36DRAFT_362880 (A0A1Y1UVN9), BCR36DRAFT_586542 (A0A1Y1UZY9)
  (6R)-5,10-methylene-5,6,7,8-tetrahydrofolate + glycine + H2O = (6S)-5,6,7,8-tetrahydrofolate + L-serine [RHEA:15481]
Other members. Genes: BCR36DRAFT_415072 (A0A1Y1V083), BCR36DRAFT_586087 (A0A1Y1V225)

Pathway: tetrahydrofolate interconversion (one-carbon metabolism) in Piromyces finnis.
